AMP biosynthesis via de novo pathway in Cannabis sativa

Class: Purine metabolism. Proteins placed by automatic annotation (unreviewed entries).

Sub-pathway: AMP from IMP
Step 1 of 2: adenylosuccinate synthase (EC 6.3.4.4). Genes: PURA (G4B88_004864, A0A7J6DU05), PURA (G4B88_004493, A0A7J6EF32), PURA (G4B88_003723, A0A7J6FI50), PURA (A0A803PFY9)
  IMP + L-aspartate + GTP = N(6)-(1,2-dicarboxyethyl)-AMP + GDP + phosphate + 2 H(+) [RHEA:15753]
Step 2 of 2: adenylosuccinate lyase (EC 4.3.2.2). Genes: G4B88_026589 (A0A7J6GQT2)
  N(6)-(1,2-dicarboxyethyl)-AMP = fumarate + AMP [RHEA:16853]
  (2S)-2-[5-amino-1-(5-phospho-beta-D-ribosyl)imidazole-4-carboxamido]succinate = 5-amino-1-(5-phospho-beta-D-ribosyl)imidazole-4-carboxamide + fumarate [RHEA:23920]
